Organism: Allium sativum
Source: MapMan bin assignment (PLAZA 5.0)

Genes assigned to this bin (5):
Asa3G03403, Asa4G03075, Asa8G03656, Asa8G05472, Asa8G05473

MapMan bin: RNA processing > pre-mRNA splicing > U2-type-intron-specific major spliceosome > U1 small nuclear ribonucleoprotein particle (snRNP) > pre-mRNA splicing regulator (DDX5)
Identifier: 16.2.1.1.4
Parent bin: RNA processing > pre-mRNA splicing > U2-type-intron-specific major spliceosome > U1 small nuclear ribonucleoprotein particle (snRNP)
